A KEGG organism pathway
Organism: Magnetococcus marinus (Prokaryotes > Bacteria > other Pseudomonadota > Magnetococcus)
Projected from a reference pathway through KEGG orthologs, so not all of it need apply to this organism.

[Genes]
  Mmc1_3099: flagellar basal body P-ring formation protein FlgA [K02386]
  Mmc1_0266: flagellar basal-body rod protein FlgB [K02387]
  Mmc1_0267: flagellar basal-body rod protein FlgC [K02388]
  Mmc1_3571: flagellar basal-body rod modification protein FlgD [K02389]
  Mmc1_3570: flagellar hook protein FlgE [K02390]
  Mmc1_3101: flagellar basal-body rod protein FlgF [K02391]
  Mmc1_3100: flagellar basal-body rod protein FlgG [K02392]
  Mmc1_3098: flagellar L-ring protein FlgH [K02393]
  Mmc1_3097: flagellar P-ring protein FlgI [K02394]
  Mmc1_3096: peptidoglycan hydrolase FlgJ [K02395]
  Mmc1_0079: flagellar hook-associated protein 1 [K02396]
  Mmc1_0080: flagellar hook-associated protein 3 FlgL [K02397]
  Mmc1_3095: negative regulator of flagellin synthesis FlgM [K02398]
  Mmc1_3040: flagellar biosynthesis protein FlhA [K02400]
  Mmc1_0011: flagellar biosynthesis protein FlhB [K02401]
  Mmc1_3037: RNA polymerase sigma factor FliA [K02405]
  Mmc1_0066: flagellin domain protein [K02406]
  Mmc1_0077: flagellin domain protein [K02406]
  Mmc1_0082: flagellin domain protein [K02406]
  Mmc1_0084: flagellar hook-associated protein 2 [K02407]
  Mmc1_0268: flagellar hook-basal body complex protein FliE [K02408]
  Mmc1_0269: flagellar M-ring protein FliF [K02409]
  Mmc1_0270: flagellar motor switch protein FliG [K02410]
  Mmc1_0272: type III secretion system ATPase, FliI/YscN [K02412; EC 7.4.2.8]
  Mmc1_3569: flagellar protein FliL [K02415]
  Mmc1_3568: flagellar motor switch protein FliM [K02416]
  Mmc1_3567: flagellar motor switch protein FliN [K02417]
  Mmc1_3566: flagellar protein FliO/FliZ [K02418]
  Mmc1_3565: flagellar biosynthesis protein FliP [K02419]
  Mmc1_0009: flagellar biosynthesis protein FliQ [K02420]
  Mmc1_0010: flagellar biosynthesis protein FliR [K02421]
  Mmc1_0085: flagellar protein FliS [K02422]
  Mmc1_1945: chemotaxis protein MotA [K02556]
  Mmc1_1946: chemotaxis protein MotB [K02557]
  Mmc1_0805: RNA polymerase, sigma 70 subunit, RpoD [K03086]
  Mmc1_3334: RNA polymerase sigma-54 factor [K03092]

The pathway described above: Flagellar assembly - Magnetococcus marinus
KEGG pathway mgm02040
Class: Cellular Processes > Cell motility
